# Virion - Flavivirus and Alphavirus - Delphinapterus leucas (beluga whale)
KEGG pathway dle03264
Organism: Delphinapterus leucas (beluga whale) (Eukaryotes > Animals > Mammals > Artiodactyla)
Projected from a reference pathway through KEGG orthologs, so not all of it need apply to this organism.
Class: Genetic Information Processing > Information processing in viruses

Genes:
  TYRO3 (111181710): tyrosine-protein kinase receptor TYRO3 isoform X2 [K05116; EC 2.7.10.1]
  CD209 (111166178): CD209 antigen [K06563]
  PHB1 (111166400): prohibitin [K17080]
  HAVCR1 (111183152): hepatitis A virus cellular receptor 1 isoform X1 [K20413]
  MXRA8 (111187238): matrix remodeling-associated protein 8 isoform X1 [K24402]
